A KEGG organism pathway
Organism: Achromobacter spanius (Prokaryotes > Bacteria > Betaproteobacteria > Achromobacter)
Derived from the reference map by orthology, which does not show that the pathway is active here.

Reactions:
L-Glutamate => L-Glutamyl 5-phosphate. ATP + L-Glutamate <=> ADP + L-Glutamyl 5-phosphate (R00239, EC 2.7.2.11). Catalysed by glutamate 5-kinase: CVS48_08070.
L-Glutamyl 5-phosphate => L-Glutamate 5-semialdehyde. L-Glutamate 5-semialdehyde + Orthophosphate + NADP+ <=> L-Glutamyl 5-phosphate + NADPH + H+ (R03313, EC 1.2.1.41). Catalysed by glutamate-5-semialdehyde dehydrogenase: CVS48_26010.

Name of this pathway: Carbapenem biosynthesis - Achromobacter spanius
KEGG pathway asw00332
Class: Metabolism > Biosynthesis of other secondary metabolites
